Type II secretion/Type IV pili in Pyramidobacter piscolens CE91-St28

Genome GCF_022846135.1 (Synergistota); 8 of 27 orthologous groups present.

- GspD, Type II/type III secretion systems/type IV pilus secretin GspD/PulD/PilQ/YscC/InvG/EscC/HrcC,GspD/ SctC family (COG1450): MWL86_RS04385 (WP_244389330.1, 566 aa)
- GspE, Type II secretion system/type IV pilus assembly ATPase GspE/PulE/PilB (COG2804): MWL86_RS04345 (WP_244389324.1, 504 aa)
- GspF, Type II secretion system/type IV pilus membrane platform protein GspF/PulF/PilC (COG1459): MWL86_RS04355 (WP_244389325.1, 407 aa)
- GspL, Type II secretion system/type IV pilus alignment protein GspL/PulL/PilM (COG4972): MWL86_RS04365 (WP_244389326.1, 302 aa)
- GspO, Type II secretion system/type IV prepilin peptidase GspO/PulO/PilD (COG1989): MWL86_RS09090 (WP_009166126.1, 219 aa)
- GspO, Type II secretion system/type IV prepilin peptidase GspO/PulO/PilD (COG2165): MWL86_RS04360 (WP_009164495.1, 115 aa), MWL86_RS06390 (WP_244388102.1, 151 aa)
- PilT, Type IV pilus retraction ATPase PilT/PilU (COG2805): MWL86_RS04350 (WP_009164497.1, 361 aa)
- PilY1, Type IV pilus tip-associated adhesin PilY1 (COG3419): MWL86_RS04340 (WP_244389323.1, 532 aa)
Not found in this genome: EpsS (COG6003), FimT (COG4970), GspC (COG3031), GspM (COG3166), GspN (COG6001), GspS (COG6002), ComE (COG4796), PulJ (COG4795), PilO (COG3167), FimV (COG3170), PilA (COG4969), PilE (COG4968), PilF (COG3063), PilJ (COG6004), PilV (COG4967), PilW (COG4966), PilX (COG4726), PilX2 (COG6006), PilY2 (COG6005)
